Target: FTMT
Organism: Homo sapiens
Evidence: text mining, prediction, high-throughput screens or automatic expansion of pathway diagrams; not curated as such by hand
Identifier: Q8N4E7
Protein name: Ferritin, mitochondrial

Text-mined or predicted regulation:
1. ATF1 (Cyclic AMP-dependent transcription factor ATF-1) represses transcription of FTMT [ExTRI, GEREDB; PMID 17565989, 20980392]
2. KLF1 (Krueppel-like factor 1) induces transcription of FTMT [ExTRI; PMID 11481480]
3. NFE2L2 (Nuclear factor erythroid 2-related factor 2) induces transcription of FTMT [ExTRI, GEREDB; PMID 12435735]
4. Transcription factors without a cited paper, each regulates transcription of FTMT: CEBPA, CTCF, EGR1, FOXA1, GATA2, GATA3, MITF, RUNX1, SOX2, STAT1, TAL1 [PAZAR, DoRothEA confidence D]